Transport, Inner Membrane in Mycoplasma capricolum subsp capricolum ATCC 27343
Subsystem of EMBL GEMs Mycoplasma capricolum subsp capricolum ATCC 27343, a genome-scale metabolic model of Mycoplasma capricolum subsp capricolum ATCC 27343. It holds 14 reactions and 4 genes.
The model file names no subsystems; reactions are grouped by the subsystem or pathway that their identifiers have in BiGG, VMH, KEGG or MetaCyc, so a group may be only a fragment of its pathway.

reaction | equation | compartment | EC | gene rule | PMID
2AGPE141tipp: 2-Acyl-sn-glycero-3-phosphoethanolamine (n-C14:1) transporter via facilitated diffusion (periplasm) | 2-Acyl-sn-glycero-3-phosphoethanolamine (n-C14:1) [periplasm] -> 2-Acyl-sn-glycero-3-phosphoethanolamine (n-C14:1) [cytosol] | several | - | - | -
2AGPE161tipp: 2-Acyl-sn-glycero-3-phosphoethanolamine (n-C16:1) transporter via facilitated diffusion (periplasm) | 2-Acyl-sn-glycero-3-phosphoethanolamine (n-C16:1) [periplasm] -> 2-Acyl-sn-glycero-3-phosphoethanolamine (n-C16:1) [cytosol] | several | - | - | -
AIRStpp: Aminoimidazole riboside facilitated transport periplasm | Aminoimidazole-riboside [periplasm] <-> Aminoimidazole-riboside [cytosol] | several | - | - | -
FE2Gabcpp: Iron (II) transport via ABC system (GTP) (periplasm) | GTP [cytosol] + H2O [cytosol] + Fe2+ [periplasm] -> Fe2+ [cytosol] + GDP [cytosol] + H+ [cytosol] + Phosphate [cytosol] | several | - | WP_011387637.1 | -
FE3Gabcpp: Iron (III) transport via ABC system (GTP) (periplasm) | GTP [cytosol] + H2O [cytosol] + Fe3+ [periplasm] -> Fe3+ [cytosol] + GDP [cytosol] + H+ [cytosol] + Phosphate [cytosol] | several | - | WP_011387637.1 | -
GLUABUTt7pp: 4-aminobutyrate/glutamate antiport (periplasm) | 4-Aminobutanoate [cytosol] + L-Glutamate [periplasm] <-> L-Glutamate [cytosol] + 4-Aminobutanoate [periplasm] | several | - | WP_011387514.1 | -
H2Otpp: H2O transport via diffusion (periplasm) | H2O [periplasm] <-> H2O [cytosol] | several | - | none (spontaneous) | -
PE120abcpp: Phosphatidylethanolamine transport via ABC system (n-C12:0, periplasm) | ATP [cytosol] + H2O [cytosol] + Phosphatidylethanolamine (didodecanoyl, n-C12:0) [cytosol] -> ADP [cytosol] + H+ [cytosol] + Phosphate [cytosol] + Phosphatidylethanolamine (didodecanoyl, n-C12:0) [periplasm] | several | - | WP_011387406.1 or WP_011387407.1 | -
PE140abcpp: Phosphatidylethanolamine transport via ABC system (n-C14:0, periplasm) | ATP [cytosol] + H2O [cytosol] + Phosphatidylethanolamine (ditetradecanoyl, n-C14:0) [cytosol] -> ADP [cytosol] + H+ [cytosol] + Phosphate [cytosol] + Phosphatidylethanolamine (ditetradecanoyl, n-C14:0) [periplasm] | several | - | WP_011387406.1 or WP_011387407.1 | -
PE141abcpp: Phosphatidylethanolamine transport via ABC system (n-C14:1, periplasm) | ATP [cytosol] + H2O [cytosol] + Phosphatidylethanolamine (ditetradec-7-enoyl, n-C14:1) [cytosol] -> ADP [cytosol] + H+ [cytosol] + Phosphate [cytosol] + Phosphatidylethanolamine (ditetradec-7-enoyl, n-C14:1) [periplasm] | several | - | WP_011387406.1 or WP_011387407.1 | -
PE160abcpp: Phosphatidylethanolamine transport via ABC system (n-C16:0, periplasm) | ATP [cytosol] + H2O [cytosol] + Phosphatidylethanolamine (dihexadecanoyl, n-C16:0) [cytosol] -> ADP [cytosol] + H+ [cytosol] + Phosphate [cytosol] + Phosphatidylethanolamine (dihexadecanoyl, n-C16:0) [periplasm] | several | - | WP_011387406.1 or WP_011387407.1 | -
PE161abcpp: Phosphatidylethanolamine transport via ABC system (n-C16:1, periplasm) | ATP [cytosol] + H2O [cytosol] + Phosphatidylethanolamine (dihexadec-9enoyl, n-C16:1) [cytosol] -> ADP [cytosol] + H+ [cytosol] + Phosphate [cytosol] + Phosphatidylethanolamine (dihexadec-9enoyl, n-C16:1) [periplasm] | several | - | WP_011387406.1 or WP_011387407.1 | -
PE180abcpp: Phosphatidylethanolamine transport via ABC system (n-C18:0, periplasm) | ATP [cytosol] + H2O [cytosol] + Phosphatidylethanolamine (dioctadecanoyl, n-C18:0) [cytosol] -> ADP [cytosol] + H+ [cytosol] + Phosphate [cytosol] + Phosphatidylethanolamine (dioctadecanoyl, n-C18:0) [periplasm] | several | - | WP_011387406.1 or WP_011387407.1 | -
PE181abcpp: Phosphatidylethanolamine transport via ABC system (n-C18:1, periplasm) | ATP [cytosol] + H2O [cytosol] + Phosphatidylethanolamine (dioctadec-11-enoyl, n-C18:1) [cytosol] -> ADP [cytosol] + H+ [cytosol] + Phosphate [cytosol] + Phosphatidylethanolamine (dioctadec-11-enoyl, n-C18:1) [periplasm] | several | - | WP_011387406.1 or WP_011387407.1 | -

Genes: WP_011387637.1, WP_011387514.1, WP_011387406.1, WP_011387407.1